Organism: Oropetium thomaeum
Source: MapMan bin assignment (PLAZA 5.0)

Genes assigned to this bin (2):
- Ot_Chr2_gn33032
- Ot_Chr1_g14362

MapMan bin: External stimuli response > light > UV-A/blue light > zeitlupe-mediated photoperception > substrate adaptor of SCF E3 ubiquitin ligase complex (ADO)
Identifier: 26.1.2.3.1
Parent bin: External stimuli response > light > UV-A/blue light > zeitlupe-mediated photoperception
